Apoptosis - fly - Rattus norvegicus (rat)
KEGG pathway rno04214
Organism: Rattus norvegicus (rat) (Eukaryotes > Animals > Mammals > Rodents)
Genes are placed on KEGG's reference pathway by orthology. The organism may not use every step.
Class: Cellular Processes > Cell growth and death

Apoptosis, or programmed cell death, is a critical factor in homeostasis in all multicellular organisms, playing a crucial role in removing excess unwanted cells without stimulation of an immune response. Caspases are the central components of the apoptotic response. In Drosophila, Dark promotes activation of the initiator caspase Dronc. Drosophila inhibitor of apoptosis protein 1 (DIAP1) inhibits Dronc and the effector caspases Drice and Dcp-1. RHG family proteins such as Rpr, Hid, Grim, Sickle, and Jafrac-2 promote cell death, in part by disrupting DIAP1's ability to inhibit caspase activity. Proapoptotic proteins such as caspases and RHG proteins are regulated through multiple pathways. The Drosophila steroid hormone ecdysone mediates cell death by controling the up-regulation of a number of proapoptotic genes. Cytotoxic stress such as DNA damage can activate P53, which in turn induces the expression of RHG genes. Eiger can initiate cell death through an IAP-sensitive cell death pathway via JNK signaling. Hid, a member of the RHG family, is negatively regulated by the epidermal growth factor (EGF) receptor-dependent survival signaling and positively regulated by the tumor suppressors Hippo, Salvador, and Warts.

## Interactions and regulation (reference wiring, genes placed by orthology)
* Key: -> activation, -| inhibition, => induced expression, =| repressed expression, --- binding, -+- dissociation, ..> indirect effect, -/- lost interaction, ... state change.
* Elf4/Elf2/Elf1 => Casp7
* Prdx2/Prdx4 -| Xiap
* Xiap -| Casp7; Traf4
* Casp7 -| Btf3l8 group (Btf3l8, Btf3, Btf3l5, Btf3l7, Btf3l4, Btf3l6, Btf3l9, 102547663 [EGD1]); Lmnb1/Lmnb2; Eif5/Eif5-ps6; Parp1
* Traf4 -> Map3k5
* Map3k5 -> Mapk8/Mapk10/Mapk9 (indirect effect)
* Mapk8/Mapk10/Mapk9 -> Jun (phosphorylation)
* Jun => Dusp10
* Dusp10 -| Mapk8/Mapk10/Mapk9
* Eif2ak3 -> Atf4
* Atf4 -| Xiap (repression)
* Htra2 -| Xiap
* Casp8 -> Casp7
* Egfr -> Kras
* Kras -> Braf
* Braf -> Mapk1/Mapk3
* the complex of Stk3 + Sav1 + Lats2/Lats1 -| Xiap (repression)
* Atm -> Tp63
* Atr -> Tp63
* Traf6 -> the complex of Tab2 + Map3k7
* Map3k7 -> Map2k7 (phosphorylation)
* Map2k7 -> Mapk8/Mapk10/Mapk9 (phosphorylation)

## Genes
* 102547663: nascent polypeptide-associated complex subunit beta [K01527]
* Btf3l8 (291827): nascent polypeptide-associated complex subunit beta [K01527]
* Btf3 (294680): nascent polypeptide-associated complex subunit beta [K01527]
* Btf3l5 (305284): nascent polypeptide-associated complex subunit beta [K01527]
* Btf3l7 (365426): nascent polypeptide-associated complex subunit beta [K01527]
* Btf3l4 (366434): nascent polypeptide-associated complex subunit beta [K01527]
* Btf3l6 (500914): nascent polypeptide-associated complex subunit beta [K01527]
* Btf3l9 (683456): nascent polypeptide-associated complex subunit beta [K01527]
* Apaf1 (78963): apoptotic protease-activating factor 1 [K02084]
* Bok (29884): Bcl-2-related ovarian killer protein [K02561]
* Traf6 (311245): TNF receptor-associated factor 6 [K03175; EC 2.3.2.27]
* Eif5 (108348073): eukaryotic translation initiation factor 5 [K03262]
* Eif5-ps6 (501511): eukaryotic translation initiation factor 5-like [K03262]
* Prdx2 (29338): peroxiredoxin-2 [K03386; EC 1.11.1.24]
* Prdx4 (85274): peroxiredoxin-4 precursor [K03386; EC 1.11.1.24]
* Egfr (24329): epidermal growth factor receptor precursor [K04361; EC 2.7.10.1]
* Braf (114486): serine/threonine-protein kinase B-raf isoform X6 [K04365; EC 2.7.11.1]
* Mapk1 (116590): mitogen-activated protein kinase 1 [K04371; EC 2.7.11.24]
* Mapk3 (50689): mitogen-activated protein kinase 3 [K04371; EC 2.7.11.24]
* Atf4 (79255): cyclic AMP-dependent transcription factor ATF-4 [K04374]
* Casp7 (64026): caspase-7 [K04397; EC 3.4.22.60]
* Casp8 (64044): caspase-8 [K04398; EC 3.4.22.61]
* Tab2 (308267): TGF-beta-activated kinase 1 and MAP3K7-binding protein 2 [K04404]
* Stk3 (65189): serine/threonine-protein kinase 3 [K04412]
* Map3k5 (365057): mitogen-activated protein kinase kinase kinase 5 [K04426; EC 2.7.11.25]
* Map3k7 (313121): mitogen-activated protein kinase kinase kinase 7 [K04427; EC 2.7.11.25]
* Map2k7 (363855): dual specificity mitogen-activated protein kinase kinase 7 [K04431; EC 2.7.12.2]
* Mapk8 (116554): mitogen-activated protein kinase 8 [K04440; EC 2.7.11.24]
* Mapk10 (25272): mitogen-activated protein kinase 10 isoform 2 [K04440; EC 2.7.11.24]
* Mapk9 (50658): mitogen-activated protein kinase 9 isoform 2 [K04440; EC 2.7.11.24]
* Jun (24516): transcription factor AP-1 [K04448]
* Xiap (63879): E3 ubiquitin-protein ligase XIAP [K04725; EC 2.3.2.27]
* Aifm1 (83533): apoptosis-inducing factor 1 [K04727; EC 1.-.-.-]
* Atm (300711): serine-protein kinase ATM [K04728; EC 2.7.11.1]
* Tspo (24230): translocator protein [K05770]
* Mfn2 (64476): mitofusin-2 [K06030; EC 3.6.5.-]
* Atr (685055): serine/threonine-protein kinase ATR isoform X1 [K06640; EC 2.7.11.1]
* Lmnb1 (116685): lamin-B1 [K07611]
* Lmnb2 (299625): lamin-B2 [K07611]
* Kras (24525): GTPase KRas [K07827]
* Rhot1 (303351): mitochondrial Rho GTPase 1 [K07870; EC 3.6.5.-]
* Htra2 (297376): serine protease HTRA2, mitochondrial [K08669; EC 3.4.21.108]
* Cycs-ps9 (100363502): cytochrome c [K08738]
* 120099910: cytochrome c [K08738]
* Cycs (25309): cytochrome c, somatic [K08738]
* Cyct (25310): cytochrome c, testis-specific [K08738]
* Cycsl3 (290019): cytochrome c, somatic-like [K08738]
* Cycsl1 (679794): cytochrome c, somatic-like [K08738]
* Cycsl2 (690675): cytochrome c, somatic-like [K08738]
* Lats2 (305922): serine/threonine-protein kinase LATS2 [K08791; EC 2.7.11.1]
* Lats1 (308265): serine/threonine-protein kinase LATS1 [K08791; EC 2.7.11.1]
* Eif2ak3 (29702): eukaryotic translation initiation factor 2-alpha kinase 3 precursor [K08860; EC 2.7.11.1]
* Elf4 (302811): E74-like factor 1/2/4 [K09428]
* Elf2 (361944): E74-like factor 1/2/4 [K09428]
* Elf1 (85424): E74-like factor 1/2/4 [K09428]
* Traf4 (303285): TNF receptor-associated factor 4 [K09848]
* Tp63 (246334): tumor protein 63 isoform a [K10149]
* Birc6 (313876): baculoviral IAP repeat-containing protein 6 [K10586; EC 2.3.2.23]
* Sav1 (299116): protein salvador homolog 1 [K16686]
* Dnm1l (114114): dynamin-1-like protein [K17065; EC 3.6.5.5]
* Dusp10 (63995): dual specificity protein phosphatase 10 [K20216; EC 3.1.3.16, 3.1.3.48]
* Parp1 (25591): poly [ADP-ribose] polymerase 1 [K24070; EC 2.4.2.30]
